Organism: Pacificispira spongiicola. Proteins placed by automatic annotation (unreviewed entries).

Member: 3-deoxy-8-phosphooctulonate synthase (EC 2.5.1.55). Genes: kdsA (HH303_05935, A0A7Y0DYM7)
  D-arabinose 5-phosphate + phosphoenolpyruvate + H2O = 3-deoxy-alpha-D-manno-2-octulosonate-8-phosphate + phosphate [RHEA:14053]

Pathway: lipopolysaccharide biosynthesis (bacterial outer membrane biogenesis) in Pacificispira spongiicola.
